# Fluid shear stress and atherosclerosis - Lemur catta (Ring-tailed lemur)
KEGG pathway lcat05418
Organism: Lemur catta (Ring-tailed lemur) (Eukaryotes > Animals > Mammals > Primates)
Genes are placed on KEGG's reference pathway by orthology. The organism may not use every step.
Class: Human Diseases > Cardiovascular disease

Shear stress represents the frictional force that the flow of blood exerts at the endothelial surface of the vessel wall and plays a central role in vascular biology and contributes to the progress of atherosclerosis. Sustained laminar flow with high shear stress upregulates expressions of endothelial cell (EC) genes and proteins that are protective against atherosclerosis. The key shear stress-induced transcription factors that govern the expression of these genes are Kruppel-like factor 2 (KLF2) and nuclear factor erythroid 2-like 2 (Nrf2). On the other hand, disturbed flow with associated reciprocating, low shear stress generally upregulates the EC genes and proteins that promote oxidative and inflammatory states in the artery wall, resulting in atherogenesis. Important transcriptional events that reflect this condition of ECs in disturbed flow include the activation of activator protein 1 (AP-1) and nuclear factor kappaB (NF-kappaB).

[Interactions and regulation (reference wiring, genes placed by orthology)]
Tetrahydrobiopterin is linked to NOS3 (relation type not given).
NOS3 activates Nitric oxide.
Heparan sulfate/Chondroitin sulfate/Hyaluronate binds GPC1 group (GPC1, SDC1, SDC2, SDC4).
GPC1 group indirectly activates the complex of NOS3 + CAV1/CAV2/CAV3 + CALML3 group (CALML3, CALML5, CALM3, CALML4, CALML6, CALM2, CALM1, 123636681 [CALM]) + HSP90AA1/HSP90AB1/HSP90B1.
Calcium cation indirectly activates NOS3.
KEAP1 dissociates from NFE2L2.
NFE2L2 induces expression of HMOX1, MGST3 group (MGST3, GSTM4, GSTM3, MGST2, MGST1, GSTO2, GSTO1, 123625715 [GST], 123625716 [GST], 123625717 [GST], 123625718 [GST], 123625742 [GST], 123625743 [GST], 123625744 [GST], 123625745 [GST], 123632947 [GST], 123632948 [GST], 123632949 [GST], 123632950 [GST], 123632953 [GST], 123632954 [GST], 123635005 [GST], 123635006 [GST], 123635007 [GST], 123642835 [GSTP], 123642836 [GSTP]), NQO1, SQSTM1, TXN2/TXN/123631550 [TXN], NOS3, NPPC, ASS1, THBD and PLAT.
PECAM1 indirectly activates PIK3CB group (PIK3CB, PIK3CA, PIK3CD, PIK3R2, PIK3R1, 123634187 [PIK3R1_2_3]).
PIK3CB group indirectly activates AKT2/AKT3/AKT1 and ITGA2B/ITGAV/ITGB3.
AKT2/AKT3/AKT1 activates NOS3 by phosphorylation.
ITGA2B/ITGAV/ITGB3 activates SRC.
SRC activates PTK2 by phosphorylation.
PTK2 indirectly activates AKT2/AKT3/AKT1.
PTK2 activates ARHGEF2.
ARHGEF2 activates RHOA/123643616 [RHOA].
RHOA/123643616 [RHOA] activates ACTB/ACTG1.
The complex of CDH5 + KDR + CTNNB1 indirectly activates PRKAA2/PRKAA1 and PIK3CB group.
MAP2K5 activates MAPK7 by phosphorylation.
MAPK7 activates NFE2L2 by phosphorylation.
MEF2A/MEF2C induces expression of KLF2.
KLF2 induces expression of HMOX1, MGST3 group, NQO1, SQSTM1, TXN2/TXN/123631550 [TXN], NOS3, NPPC, ASS1, THBD and PLAT.
KLF2 binds NFKB1/RELA.
NFKB1/RELA induces expression of MMP2/MMP9, CTSL/123623512 [CTSL]/123646236 [CTSL], 123620186 [CCL2], VCAM1, ICAM1, SELE, TNF, IL1A/IL1B, IFNG, PDGFA/PDGFB, EDN1 and VEGFA.
NFE2L2 indirectly activates DUSP1.
DUSP1 inhibits MAPK9/MAPK10/MAPK8 and MAPK14 group (MAPK14, MAPK13, MAPK12, MAPK11) by phosphorylation.
MAPK14 group activates FOS/JUN by phosphorylation.
FOS/JUN induces expression of MMP2/MMP9, CTSL/123623512 [CTSL]/123646236 [CTSL], 123620186 [CCL2], VCAM1, ICAM1, SELE, TNF, IL1A/IL1B, IFNG, PDGFA/PDGFB, EDN1 and VEGFA.
MAPK9/MAPK10/MAPK8 activates FOS/JUN by phosphorylation.
The complex of CDH5 + PECAM1 + KDR indirectly activates ITGAV/ITGB3.
ITGAV/ITGB3 indirectly activates NFKB1/RELA.
TNFRSF1A indirectly activates MAP3K7 and MAP3K5.
MAP3K7 activates IKBKG/CHUK/IKBKB by phosphorylation.
IKBKG/CHUK/IKBKB indirectly activates NFKB1/RELA.
MAP3K5 activates MAP2K4/MAP2K7 and MAP2K4/MAP2K6 by phosphorylation.
MAP2K4/MAP2K6 activates MAPK14 group by phosphorylation.
MAP2K4/MAP2K7 activates MAPK9/MAPK10/MAPK8 by phosphorylation.
IL1R1/IL1R2 indirectly activates MAP3K7 and MAP3K5.
TP53 binds SUMO3 group (SUMO3, SUMO1, SUMO2, 123642905 [SUMO]).
BMP4 activates BMPR2 group (BMPR2, ACVR2A, ACVR2B, ACVR1, BMPR1A, BMPR1B).
BMPR2 group indirectly activates the complex of 123625377 [CYBA] + NCF1 + NCF2 + RAC1/RAC2/RAC3.
The complex of 123625377 [CYBA] + NCF1 + NCF2 + RAC1/RAC2/RAC3 indirectly activates Superoxide.
Peroxynitrite indirectly activates PRKCZ.
PRKCZ inhibits MAPK7 by phosphorylation.
PRKCZ binds PIAS4.
The complex of PIAS4 + PRKCZ activates the complex of TP53 + SUMO3 group.
TP53 indirectly inhibits BCL2.

[Genes]
NQO1 (123625151): NAD(P)H dehydrogenase [quinone] 1 [K00355; EC 1.6.5.2]
HMOX1 (123639320): heme oxygenase 1 [K00510; EC 1.14.14.18]
123625715: glutathione S-transferase theta-3-like isoform X1 [K00799; EC 2.5.1.18]
123625716: glutathione S-transferase theta-1 [K00799; EC 2.5.1.18]
123625717: glutathione S-transferase theta-4-like [K00799; EC 2.5.1.18]
123625718: glutathione S-transferase theta-2B-like [K00799; EC 2.5.1.18]
123625742: glutathione S-transferase theta-2B-like [K00799; EC 2.5.1.18]
123625743: glutathione S-transferase theta-4 [K00799; EC 2.5.1.18]
123625744: glutathione S-transferase theta-1-like [K00799; EC 2.5.1.18]
123625745: glutathione S-transferase theta-3-like [K00799; EC 2.5.1.18]
123632947: glutathione S-transferase A3-like isoform X1 [K00799; EC 2.5.1.18]
123632948: glutathione S-transferase A1-like isoform X1 [K00799; EC 2.5.1.18]
123632949: glutathione S-transferase A1-like [K00799; EC 2.5.1.18]
123632950: glutathione S-transferase A3-like [K00799; EC 2.5.1.18]
123632953: glutathione S-transferase alpha-4-like [K00799; EC 2.5.1.18]
123632954: glutathione S-transferase A4 [K00799; EC 2.5.1.18]
MGST3 (123634926): microsomal glutathione S-transferase 3 [K00799; EC 2.5.1.18]
123635005: glutathione S-transferase Mu 1 [K00799; EC 2.5.1.18]
123635006: glutathione S-transferase Mu 1-like [K00799; EC 2.5.1.18]
123635007: glutathione S-transferase Mu 2 [K00799; EC 2.5.1.18]
GSTM4 (123635008): glutathione S-transferase Mu 4 [K00799; EC 2.5.1.18]
GSTM3 (123635009): glutathione S-transferase Mu 3 [K00799; EC 2.5.1.18]
MGST2 (123638555): microsomal glutathione S-transferase 2 isoform X1 [K00799; EC 2.5.1.18]
MGST1 (123639957): microsomal glutathione S-transferase 1 [K00799; EC 2.5.1.18]
GSTO2 (123649624): glutathione S-transferase omega-2 [K00799; EC 2.5.1.18]
GSTO1 (123650451): glutathione S-transferase omega-1 [K00799; EC 2.5.1.18]
PIK3CB (123629856): phosphatidylinositol 4,5-bisphosphate 3-kinase catalytic subunit beta isoform isoform X1 [K00922; EC 2.7.1.153]
PIK3CA (123630278): phosphatidylinositol 4,5-bisphosphate 3-kinase catalytic subunit alpha isoform [K00922; EC 2.7.1.153]
PIK3CD (123634506): phosphatidylinositol 4,5-bisphosphate 3-kinase catalytic subunit delta isoform [K00922; EC 2.7.1.153]
PLAT (123626610): tissue-type plasminogen activator isoform X1 [K01343; EC 3.4.21.68]
123623512: procathepsin L-like [K01365; EC 3.4.22.15]
CTSL (123645783): procathepsin L [K01365; EC 3.4.22.15]
123646236: procathepsin L [K01365; EC 3.4.22.15]
MMP2 (123625360): 72 kDa type IV collagenase [K01398; EC 3.4.24.24]
MMP9 (123622569): matrix metalloproteinase-9 [K01403; EC 3.4.24.35]
ASS1 (123646597): argininosuccinate synthase [K01940; EC 6.3.4.5]
CTNNB1 (123623521): catenin beta-1 [K02105]
BCL2 (123621883): apoptosis regulator Bcl-2 [K02161]
CALML3 (123623035): calmodulin-like protein 3 [K02183]
CALML5 (123623036): calmodulin-like protein 5 [K02183]
CALM3 (123623919): calmodulin-3 [K02183]
CALML4 (123631755): calmodulin-like protein 4 [K02183]
CALML6 (123634905): LOW QUALITY PROTEIN: calmodulin-like protein 6 [K02183]
123636681: calmodulin-alpha-like [K02183]
CALM2 (123636893): calmodulin-2 [K02183]
CALM1 (123645611): calmodulin-1 [K02183]
NFKB1 (123627206): nuclear factor NF-kappa-B p105 subunit isoform X1 [K02580]
123634187: phosphatidylinositol 3-kinase regulatory subunit gamma [K02649]
PIK3R2 (123639706): phosphatidylinositol 3-kinase regulatory subunit beta [K02649]
PIK3R1 (123648578): phosphatidylinositol 3-kinase regulatory subunit alpha isoform X1 [K02649]
TNF (123631724): tumor necrosis factor [K03156]
TNFRSF1A (123640135): tumor necrosis factor receptor superfamily member 1A [K03158]
123631550: thioredoxin [K03671]
TXN2 (123639308): thioredoxin, mitochondrial [K03671]
TXN (123646605): thioredoxin [K03671]
THBD (123622597): thrombomodulin [K03907]
HSP90AA1 (123622409): heat shock protein HSP 90-alpha [K04079]
HSP90AB1 (123631934): heat shock protein HSP 90-beta [K04079]
PDGFA (123632534): platelet-derived growth factor subunit A isoform X1 [K04359]
FOS (123646534): proto-oncogene c-Fos [K04379]
IL1A (123636470): interleukin-1 alpha [K04383]
IL1R1 (123637267): interleukin-1 receptor type 1 [K04386]
IL1R2 (123637265): interleukin-1 receptor type 2 isoform X1 [K04387]
RAC1 (123631548): ras-related C3 botulinum toxin substrate 1 [K04392]
MAP3K5 (123633303): mitogen-activated protein kinase kinase kinase 5 isoform X1 [K04426; EC 2.7.11.25]
MAP3K7 (123633076): mitogen-activated protein kinase kinase kinase 7 isoform X1 [K04427; EC 2.7.11.25]
MAP2K4 (123621224): dual specificity mitogen-activated protein kinase kinase 4 isoform X1 [K04430; EC 2.7.12.2]
MAP2K7 (123635482): dual specificity mitogen-activated protein kinase kinase 7 isoform X1 [K04431; EC 2.7.12.2]
MAP2K6 (123650624): dual specificity mitogen-activated protein kinase kinase 6 [K04433; EC 2.7.12.2]
MAPK9 (123621799): mitogen-activated protein kinase 9 isoform X1 [K04440; EC 2.7.11.24]
MAPK10 (123627295): mitogen-activated protein kinase 10 isoform X1 [K04440; EC 2.7.11.24]
MAPK8 (123650465): mitogen-activated protein kinase 8 isoform X1 [K04440; EC 2.7.11.24]
MAPK14 (123632869): mitogen-activated protein kinase 14 isoform X1 [K04441; EC 2.7.11.24]
MAPK13 (123632871): mitogen-activated protein kinase 13 [K04441; EC 2.7.11.24]
MAPK12 (123640770): mitogen-activated protein kinase 12 [K04441; EC 2.7.11.24]
MAPK11 (123640771): mitogen-activated protein kinase 11 isoform X1 [K04441; EC 2.7.11.24]
JUN (123635592): transcription factor AP-1 [K04448]
TP53 (123650900): cellular tumor antigen p53 [K04451]
MEF2C (123648451): myocyte-specific enhancer factor 2C isoform X1 [K04454]
AKT2 (123624322): RAC-beta serine/threonine-protein kinase isoform X1 [K04456; EC 2.7.11.1]
AKT3 (123627566): RAC-gamma serine/threonine-protein kinase isoform X1 [K04456; EC 2.7.11.1]
AKT1 (123643797): RAC-alpha serine/threonine-protein kinase [K04456; EC 2.7.11.1]
MAP2K5 (123631726): dual specificity mitogen-activated protein kinase kinase 5 isoform X1 [K04463; EC 2.7.12.2]
MAPK7 (123621221): mitogen-activated protein kinase 7 isoform X1 [K04464; EC 2.7.11.24]
CHUK (123650134): inhibitor of nuclear factor kappa-B kinase subunit alpha isoform X1 [K04467; EC 2.7.11.10]
RHOA (123623278): transforming protein RhoA [K04513]
123643616: transforming protein RhoA-like [K04513]
IL1B (123637166): interleukin-1 beta [K04519]
BMP4 (123649038): bone morphogenetic protein 4 isoform X1 [K04662]
ACVR2A (123643301): activin receptor type-2A [K04670; EC 2.7.11.30]
BMPR2 (123643872): bone morphogenetic protein receptor type-2 [K04671; EC 2.7.11.30]
BMPR1A (123650312): bone morphogenetic protein receptor type-1A [K04673; EC 2.7.11.30]
ACVR1 (123643420): activin receptor type-1 [K04675; EC 2.7.11.30]
IFNG (123640661): interferon gamma [K04687]
RELA (123641353): transcription factor p65 isoform X1 [K04735]
TRPV4 (123625888): transient receptor potential cation channel subfamily V member 4 [K04973]
KDR (123624844): vascular endothelial growth factor receptor 2 isoform X1 [K05098; EC 2.7.10.1]
VEGFA (123631928): vascular endothelial growth factor A [K05448]
NFE2L2 (123643743): nuclear factor erythroid 2-related factor 2 isoform X1 [K05638]
ACTB (123631525): actin, cytoplasmic 1 [K05692]
ACTG1 (123650686): actin, cytoplasmic 2 [K05692]
SRC (123622361): proto-oncogene tyrosine-protein kinase Src [K05704; EC 2.7.10.2]
PTK2 (123644599): focal adhesion kinase 1 isoform X1 [K05725; EC 2.7.10.2]
SDC1 (123636630): syndecan-1 [K06257]
CAV1 (123647402): caveolin-1 isoform X1 [K06278]
PECAM1 (123620530): platelet endothelial cell adhesion molecule isoform X1 [K06471]
ITGA2B (123621031): integrin alpha-IIb isoform X1 [K06476]
ITGAV (123643975): integrin alpha-V isoform X1 [K06487]
ICAM1 (123634153): intercellular adhesion molecule 1 [K06490]
ITGB3 (123620572): integrin beta-3 isoform X1 [K06493]
SELE (123634677): E-selectin [K06494]
VCAM1 (123635347): vascular cell adhesion protein 1 isoform X1 [K06527]
CDH5 (123624983): cadherin-5 [K06533]
PRKAA2 (123635597): 5'-AMP-activated protein kinase catalytic subunit alpha-2 [K07198; EC 2.7.11.31]
PRKAA1 (123648605): 5'-AMP-activated protein kinase catalytic subunit alpha-1 isoform X1 [K07198; EC 2.7.11.31]
IKBKB (123626609): inhibitor of nuclear factor kappa-B kinase subunit beta isoform X1 [K07209; EC 2.7.11.10]
IKBKG (123628501): NF-kappa-B essential modulator isoform X1 [K07210]
RAC2 (123639294): ras-related C3 botulinum toxin substrate 2 isoform X1 [K07860]
RAC3 (123650723): ras-related C3 botulinum toxin substrate 3 isoform X1 [K07861]
123625377: cytochrome b-245 light chain isoform X1 [K08009]
NCF2 (123627031): neutrophil cytosol factor 2 [K08010]
NCF1 (123632639): neutrophil cytosol factor 1 [K08011]
GPC1 (123643960): glypican 1 [K08107]
MEF2A (123645175): myocyte-specific enhancer factor 2A isoform X1 [K09260]
HSP90B1 (123639365): endoplasmin [K09487]
KEAP1 (123634265): kelch-like ECH-associated protein 1 [K10456]
SUMO3 (123630816): small ubiquitin-related modifier 3 [K12160]
123642905: small ubiquitin-related modifier 2-like [K12160]
SUMO1 (123643879): small ubiquitin-related modifier 1 [K12160]
SUMO2 (123650783): small ubiquitin-related modifier 2 [K12160]
NPPC (123643844): C-type natriuretic peptide [K12336]
ARHGEF2 (123634083): rho guanine nucleotide exchange factor 2 isoform X1 [K12791]
CAV2 (123647403): caveolin-2 [K12958]
CAV3 (123623506): caveolin-3 [K12959]
NOS3 (123647518): nitric oxide synthase, endothelial [K13242; EC 1.14.13.39]
BMPR1B (123627264): bone morphogenetic protein receptor type-1B [K13578; EC 2.7.11.30]
ACVR2B (123641162): activin receptor type-2B [K13596; EC 2.7.11.30]
SQSTM1 (123621805): sequestosome-1 [K14381]
123620186: C-C motif chemokine 2 [K14624]
PIAS4 (123633827): E3 SUMO-protein ligase PIAS4 [K16065; EC 2.3.2.27]
SDC2 (123645182): syndecan-2 [K16336]
SDC4 (123622621): syndecan-4 [K16338]
EDN1 (123638261): endothelin-1 [K16366]
PDGFB (123639237): platelet-derived growth factor subunit B isoform X1 [K17386]
KLF2 (123638012): Krueppel-like factor 2 [K17845]
PRKCZ (123635996): protein kinase C zeta type isoform X1 [K18952; EC 2.7.11.13]
DUSP1 (123637948): dual specificity protein phosphatase 1 [K21278; EC 3.1.3.16, 3.1.3.48]
123642835: glutathione S-transferase P [K23790; EC 2.5.1.18]
123642836: glutathione S-transferase P-like [K23790; EC 2.5.1.18]
